L-valine biosynthesis in Jonesia denitrificans DSM 20603

Class: Amino-acid biosynthesis. Proteins placed by automatic annotation (unreviewed entries).

Sub-pathway: L-valine from pyruvate
Step 1 of 4: acetolactate synthase (EC 2.2.1.6). Genes: Jden_1709 (C7QYW6), Jden_1710 (C7QYW7)
  2 pyruvate + H(+) = (2S)-2-acetolactate + CO2 [RHEA:25249]
Step 2 of 4: ketol-acid reductoisomerase (NADP(+)) (EC 1.1.1.86); ketol-acid reductoisomerase [NAD(P)(+)] (EC 1.1.1.383). Genes: ilvC (Jden_1708, C7QYW5)
  (2R)-2,3-dihydroxy-3-methylbutanoate + NADP(+) = (2S)-2-acetolactate + NADPH + H(+) [RHEA:22068]
  (2R,3R)-2,3-dihydroxy-3-methylpentanoate + NADP(+) = (S)-2-ethyl-2-hydroxy-3-oxobutanoate + NADPH + H(+) [RHEA:13493]
Step 3 of 4: dihydroxy-acid dehydratase (EC 4.2.1.9). Genes: ilvD (Jden_1711, C7QYW8)
  (2R)-2,3-dihydroxy-3-methylbutanoate = 3-methyl-2-oxobutanoate + H2O [RHEA:24809]
  (2R,3R)-2,3-dihydroxy-3-methylpentanoate = (S)-3-methyl-2-oxopentanoate + H2O [RHEA:27694]
Step 3 of 4: dihydroxy-acid dehydratase (EC 4.2.1.9). Genes: ilvD (Jden_1936, C7R020)
  (2R,3R)-2,3-dihydroxy-3-methylpentanoate = (S)-3-methyl-2-oxopentanoate + H2O [RHEA:27694]
  (2R)-2,3-dihydroxy-3-methylbutanoate = 3-methyl-2-oxobutanoate + H2O [RHEA:24809]
Step 4 of 4: branched-chain-amino-acid transaminase (EC 2.6.1.42). Genes: Jden_1703 (C7QYW0)
  L-valine + 2-oxoglutarate = 3-methyl-2-oxobutanoate + L-glutamate [RHEA:24813]
  L-leucine + 2-oxoglutarate = 4-methyl-2-oxopentanoate + L-glutamate [RHEA:18321]
  L-isoleucine + 2-oxoglutarate = (S)-3-methyl-2-oxopentanoate + L-glutamate [RHEA:24801]
